A KEGG organism pathway
Organism: Lacticaseibacillus rhamnosus GG (Prokaryotes > Bacteria > Bacilli > Lacticaseibacillus)
Projected from a reference pathway through KEGG orthologs, so not all of it need apply to this organism.

Reactions
  3-Oxopropanoate => Acetyl-CoA. 3-Oxopropanoate + CoA + NAD+ <=> Acetyl-CoA + CO2 + NADH + H+ (R00705, EC 1.2.1.18, 1.2.1.27). Catalysed by malonate-semialdehyde dehydrogenase (acetylating) / methylmalonate-semialdehyde dehydrogenase: LRHM_0258.
  3-Oxopropanoate => Acetyl-CoA. 3-Oxopropanoate + CoA + NADP+ <=> Acetyl-CoA + CO2 + NADPH + H+ (R00706, EC 1.2.1.18). Catalysed by malonate-semialdehyde dehydrogenase (acetylating) / methylmalonate-semialdehyde dehydrogenase: LRHM_0258.
  Propanoyl phosphate <=> Propanoyl-CoA. Propanoyl-CoA + Orthophosphate <=> Propanoyl phosphate + CoA (R00921, EC 2.3.1.8). Catalysed by phosphate acetyltransferase: LRHM_0916.
  2-Oxobutanoate <=> Propanoyl-CoA. 2-Oxobutanoate + CoA <=> Propanoyl-CoA + Formate (R06987, EC 2.3.1.54). Catalysed by formate C-acetyltransferase: LRHM_1365.
  Enzyme N6-(dihydrolipoyl)lysine => Enzyme N6-(lipoyl)lysine. Enzyme N6-(dihydrolipoyl)lysine + NAD+ <=> Enzyme N6-(lipoyl)lysine + NADH + H+ (R07618, EC 1.8.1.4). Catalysed by dihydrolipoyl dehydrogenase: LRHM_1269.
  Propanoate <=> Propanoyl phosphate. ATP + Propanoate <=> ADP + Propanoyl phosphate (R01353, EC 2.7.2.1). Catalysed by acetate kinase: LRHM_0190, LRHM_2100.
  Propenoyl-CoA => Propanoyl-CoA. Propanoyl-CoA + NADP+ <=> Propenoyl-CoA + NADPH + H+ (R00919, EC 1.3.1.-). Catalysed by acrylyl-CoA reductase (NADPH): LRHM_0669.
  Acetyl-CoA => Malonyl-CoA. ATP + Acetyl-CoA + HCO3- <=> ADP + Orthophosphate + Malonyl-CoA (R00742, EC 6.4.1.2). Catalysed by acetyl-CoA carboxylase, biotin carboxylase subunit: LRHM_2031; acetyl-CoA carboxylase carboxyl transferase subunit alpha: LRHM_2029; acetyl-CoA carboxylase carboxyl transferase subunit beta: LRHM_2030; acetyl-CoA carboxylase biotin carboxyl carrier protein: LRHM_2033.
  (S)-Methylmalonate semialdehyde => Propanoyl-CoA. (S)-Methylmalonate semialdehyde + CoA + NAD+ <=> Propanoyl-CoA + CO2 + NADH + H+ (R00935, EC 1.2.1.27). Catalysed by malonate-semialdehyde dehydrogenase (acetylating) / methylmalonate-semialdehyde dehydrogenase: LRHM_0258.
  2-Hydroxybutanoic acid <=> 2-Oxobutanoate. 2-Hydroxybutanoic acid + NAD+ <=> 2-Oxobutanoate + NADH + H+ (R01000, EC 1.1.1.27). Catalysed by L-lactate dehydrogenase: LRHM_0585, LRHM_1270, LRHM_2421, LRHM_2487.

This pathway is Propanoate metabolism - Lacticaseibacillus rhamnosus GG.
KEGG pathway lrg00640
Class: Metabolism > Carbohydrate metabolism
